Pathway: beta-Lactam resistance - Nocardioides daphniae
KEGG pathway ndp01501
Organism: Nocardioides daphniae (Prokaryotes > Bacteria > Actinomycetota > Nocardioides)
Projected from a reference pathway through KEGG orthologs, so not all of it need apply to this organism.
Class: Human Diseases > Drug resistance: antimicrobial

## Interactions and regulation (reference wiring, genes placed by orthology)
* Key: -> activation, -| inhibition, => induced expression, =| repressed expression, --- binding, -+- dissociation, ..> indirect effect, -/- lost interaction, ... state change.
* beta-Lactam antibiotics -| mrdA; E2C04_06950 [ftsI]
* beta-Lactam antibiotics -> E2C04_00675 [blaR1]/E2C04_00280 [blaR1]/E2C04_10315 [blaR1]

## Genes
* E2C04_00675: M56 family peptidase [K02172]
* E2C04_00280: M56 family peptidase [K02172]
* E2C04_10315: M56 family peptidase [K02172]
* mrdA (E2C04_05540): penicillin-binding protein 2 [K05515; EC 3.4.16.4]
* E2C04_06950: penicillin-binding protein 2 [K03587; EC 3.4.16.4]
